S-adenosyl-L-methionine biosynthesis in Kribbella antiqua

Class: Amino-acid biosynthesis. Proteins placed by automatic annotation (unreviewed entries).

Sub-pathway: S-adenosyl-L-methionine from L-methionine
Step 1 of 1: methionine adenosyltransferase (EC 2.5.1.6). Genes: metK (EV646_102614, A0A4V2S533)
  L-methionine + ATP + H2O = S-adenosyl-L-methionine + phosphate + diphosphate [RHEA:21080]
